Mitotic Metaphase/Anaphase Transition

Organism: Gallus gallus
Source: Reactome R-GGA-68881; GO: metaphase/anaphase transition of mitotic cell cycle (GO:0007091)

Inferred computationally, by protein orthology, from the curated human pathway; names of forms and residue numbers follow that pathway's proteins.

Part of: Mitotic Metaphase and Anaphase

Steps:

(1) Down Regulation of Emi1 through Phosphorylation of Emi1
FBXO5 + ATP → p-FBXO5 + ADP
Compartment: nucleoplasm
Catalyst: phospho-PLK1, protein serine/threonine kinase activity (EC 2.7.11.-)
Where:
  p-FBXO5: with phosphorylated residue
  phospho-PLK1: with O-phospho-L-threonine at 210
Evidence (PubMed): 15148369, 15469984
Follows, from another pathway: Cytosolic PLK1 translocates to the nucleus (in Regulation of PLK1 Activity at G2/M Transition)

Participating genes (2): FBXO5, PLK1